Pathway: Fatty acid biosynthesis - Butyricimonas virosa
KEGG pathway bvir00061
Organism: Butyricimonas virosa (Prokaryotes > Bacteria > Bacteroidota > Butyricimonas)
The steps and any description are KEGG's general ones. This genome's genes are matched to them by orthology.
Class: Metabolism > Lipid metabolism

Fatty acid biosynthesis, elongation (module M00083, complete in this genome)
Step 1: Acetyl-[acyl-carrier protein] + Malonyl-[acyl-carrier protein] => Acetoacetyl-[acp]. Acetyl-[acyl-carrier protein] + Malonyl-[acyl-carrier protein] <=> Acetoacetyl-[acp] + CO2 + Acyl-carrier protein (R04355, EC 2.3.1.179). Catalysed by 3-oxoacyl-[acyl-carrier-protein] synthase II: fabF (I6J59_03635).
Step 2: Acetoacetyl-[acp] <=> (3R)-3-Hydroxybutanoyl-[acyl-carrier protein]. (3R)-3-Hydroxybutanoyl-[acyl-carrier protein] + NADP+ <=> Acetoacetyl-[acp] + NADPH + H+ (R04533, EC 1.1.1.100). Catalysed by 3-oxoacyl-[acyl-carrier protein] reductase: fabG (I6J59_12585).
Step 3: (3R)-3-Hydroxybutanoyl-[acyl-carrier protein] <=> But-2-enoyl-[acyl-carrier protein]. (3R)-3-Hydroxybutanoyl-[acyl-carrier protein] <=> But-2-enoyl-[acyl-carrier protein] + H2O (R04428, EC 4.2.1.59). Catalysed by UDP-3-O-[3-hydroxymyristoyl] N-acetylglucosamine deacetylase / 3-hydroxyacyl-[acyl-carrier-protein] dehydratase: I6J59_19615.
Step 4: But-2-enoyl-[acyl-carrier protein] <=> Butyryl-[acp]. Butyryl-[acp] + NAD+ <=> But-2-enoyl-[acyl-carrier protein] + NADH + H+ (R04429, EC 1.3.1.9). Catalysed by enoyl-[acyl-carrier protein] reductase I: I6J59_11735; enoyl-[acyl-carrier protein] reductase II: I6J59_07305. Alternatively: Butyryl-[acp] + NADP+ <=> But-2-enoyl-[acyl-carrier protein] + NADPH + H+ (R04430, EC 1.3.1.10). Catalysed by enoyl-[acyl-carrier protein] reductase I: I6J59_11735.
Step 5: Butyryl-[acp] + Malonyl-[acyl-carrier protein] => 3-Oxohexanoyl-[acp]. Butyryl-[acp] + Malonyl-[acyl-carrier protein] <=> 3-Oxohexanoyl-[acp] + CO2 + Acyl-carrier protein (R04952, EC 2.3.1.179). Catalysed by 3-oxoacyl-[acyl-carrier-protein] synthase II: fabF.
Step 6: 3-Oxohexanoyl-[acp] <=> (3R)-3-Hydroxyhexanoyl-[acyl-carrier protein]. (3R)-3-Hydroxyhexanoyl-[acyl-carrier protein] + NADP+ <=> 3-Oxohexanoyl-[acp] + NADPH + H+ (R04953, EC 1.1.1.100). Catalysed by 3-oxoacyl-[acyl-carrier protein] reductase: fabG.
Step 7: (3R)-3-Hydroxyhexanoyl-[acyl-carrier protein] <=> trans-Hex-2-enoyl-[acp]. (3R)-3-Hydroxyhexanoyl-[acyl-carrier protein] <=> trans-Hex-2-enoyl-[acp] + H2O (R04954, EC 4.2.1.59). Catalysed by UDP-3-O-[3-hydroxymyristoyl] N-acetylglucosamine deacetylase / 3-hydroxyacyl-[acyl-carrier-protein] dehydratase: I6J59_19615.
Step 8: trans-Hex-2-enoyl-[acp] <=> Hexanoyl-[acp]. Hexanoyl-[acp] + NAD+ <=> trans-Hex-2-enoyl-[acp] + NADH + H+ (R04955, EC 1.3.1.9). Catalysed by enoyl-[acyl-carrier protein] reductase I: I6J59_11735; enoyl-[acyl-carrier protein] reductase II: I6J59_07305. Alternatively: Hexanoyl-[acp] + NADP+ <=> trans-Hex-2-enoyl-[acp] + NADPH + H+ (R04956, EC 1.3.1.10). Catalysed by enoyl-[acyl-carrier protein] reductase I: I6J59_11735.
Step 9: Hexanoyl-[acp] + Malonyl-[acyl-carrier protein] => 3-Oxooctanoyl-[acp]. Hexanoyl-[acp] + Malonyl-[acyl-carrier protein] <=> 3-Oxooctanoyl-[acp] + CO2 + Acyl-carrier protein (R04957, EC 2.3.1.179). Catalysed by 3-oxoacyl-[acyl-carrier-protein] synthase II: fabF.
Step 10: 3-Oxooctanoyl-[acp] <=> (3R)-3-Hydroxyoctanoyl-[acyl-carrier protein]. (3R)-3-Hydroxyoctanoyl-[acyl-carrier protein] + NADP+ <=> 3-Oxooctanoyl-[acp] + NADPH + H+ (R04536, EC 1.1.1.100). Catalysed by 3-oxoacyl-[acyl-carrier protein] reductase: fabG.
Step 11: (3R)-3-Hydroxyoctanoyl-[acyl-carrier protein] <=> trans-Oct-2-enoyl-[acp]. (3R)-3-Hydroxyoctanoyl-[acyl-carrier protein] <=> trans-Oct-2-enoyl-[acp] + H2O (R04537, EC 4.2.1.59). Catalysed by UDP-3-O-[3-hydroxymyristoyl] N-acetylglucosamine deacetylase / 3-hydroxyacyl-[acyl-carrier-protein] dehydratase: I6J59_19615.
Step 12: trans-Oct-2-enoyl-[acp] <=> Octanoyl-[acp]. Octanoyl-[acp] + NAD+ <=> trans-Oct-2-enoyl-[acp] + NADH + H+ (R04958, EC 1.3.1.9). Catalysed by enoyl-[acyl-carrier protein] reductase I: I6J59_11735; enoyl-[acyl-carrier protein] reductase II: I6J59_07305. Alternatively: Octanoyl-[acp] + NADP+ <=> trans-Oct-2-enoyl-[acp] + NADPH + H+ (R04959, EC 1.3.1.10). Catalysed by enoyl-[acyl-carrier protein] reductase I: I6J59_11735.
Step 13: Octanoyl-[acp] + Malonyl-[acyl-carrier protein] => 3-Oxodecanoyl-[acp]. Octanoyl-[acp] + Malonyl-[acyl-carrier protein] <=> 3-Oxodecanoyl-[acp] + CO2 + Acyl-carrier protein (R04960, EC 2.3.1.179). Catalysed by 3-oxoacyl-[acyl-carrier-protein] synthase II: fabF.
Step 14: 3-Oxodecanoyl-[acp] <=> (3R)-3-Hydroxydecanoyl-[acyl-carrier protein]. (3R)-3-Hydroxydecanoyl-[acyl-carrier protein] + NADP+ <=> 3-Oxodecanoyl-[acp] + NADPH (R04534, EC 1.1.1.100). Catalysed by 3-oxoacyl-[acyl-carrier protein] reductase: fabG.
Step 15: (3R)-3-Hydroxydecanoyl-[acyl-carrier protein] <=> trans-Dec-2-enoyl-[acp]. (3R)-3-Hydroxydecanoyl-[acyl-carrier protein] <=> trans-Dec-2-enoyl-[acp] + H2O (R04535, EC 4.2.1.59). Catalysed by UDP-3-O-[3-hydroxymyristoyl] N-acetylglucosamine deacetylase / 3-hydroxyacyl-[acyl-carrier-protein] dehydratase: I6J59_19615.
Step 16: trans-Dec-2-enoyl-[acp] <=> Decanoyl-[acp]. Decanoyl-[acp] + NAD+ <=> trans-Dec-2-enoyl-[acp] + NADH + H+ (R04961, EC 1.3.1.9). Catalysed by enoyl-[acyl-carrier protein] reductase I: I6J59_11735; enoyl-[acyl-carrier protein] reductase II: I6J59_07305. Alternatively: Decanoyl-[acp] + NADP+ <=> trans-Dec-2-enoyl-[acp] + NADPH + H+ (R04962, EC 1.3.1.10). Catalysed by enoyl-[acyl-carrier protein] reductase I: I6J59_11735.
Step 17: Decanoyl-[acp] + Malonyl-[acyl-carrier protein] => 3-Oxododecanoyl-[acp]. Decanoyl-[acp] + Malonyl-[acyl-carrier protein] <=> 3-Oxododecanoyl-[acp] + CO2 + Acyl-carrier protein (R04963, EC 2.3.1.179). Catalysed by 3-oxoacyl-[acyl-carrier-protein] synthase II: fabF.
Step 18: 3-Oxododecanoyl-[acp] <=> (3R)-3-Hydroxydodecanoyl-[acyl-carrier protein]. (3R)-3-Hydroxydodecanoyl-[acyl-carrier protein] + NADP+ <=> 3-Oxododecanoyl-[acp] + NADPH + H+ (R04964, EC 1.1.1.100). Catalysed by 3-oxoacyl-[acyl-carrier protein] reductase: fabG.
Step 19: (3R)-3-Hydroxydodecanoyl-[acyl-carrier protein] <=> trans-Dodec-2-enoyl-[acp]. (3R)-3-Hydroxydodecanoyl-[acyl-carrier protein] <=> trans-Dodec-2-enoyl-[acp] + H2O (R04965, EC 4.2.1.59). Catalysed by UDP-3-O-[3-hydroxymyristoyl] N-acetylglucosamine deacetylase / 3-hydroxyacyl-[acyl-carrier-protein] dehydratase: I6J59_19615.
Step 20: trans-Dodec-2-enoyl-[acp] <=> Dodecanoyl-[acyl-carrier protein]. Dodecanoyl-[acyl-carrier protein] + NAD+ <=> trans-Dodec-2-enoyl-[acp] + NADH + H+ (R04724, EC 1.3.1.9). Catalysed by enoyl-[acyl-carrier protein] reductase I: I6J59_11735; enoyl-[acyl-carrier protein] reductase II: I6J59_07305. Alternatively: Dodecanoyl-[acyl-carrier protein] + NADP+ <=> trans-Dodec-2-enoyl-[acp] + NADPH + H+ (R04725, EC 1.3.1.10). Catalysed by enoyl-[acyl-carrier protein] reductase I: I6J59_11735.
Step 21: Dodecanoyl-[acyl-carrier protein] + Malonyl-[acyl-carrier protein] => 3-Oxotetradecanoyl-[acp]. Dodecanoyl-[acyl-carrier protein] + Malonyl-[acyl-carrier protein] <=> 3-Oxotetradecanoyl-[acp] + CO2 + Acyl-carrier protein (R04726, EC 2.3.1.179). Catalysed by 3-oxoacyl-[acyl-carrier-protein] synthase II: fabF.
Step 22: 3-Oxotetradecanoyl-[acp] <=> (3R)-3-Hydroxytetradecanoyl-[acyl-carrier protein]. (3R)-3-Hydroxytetradecanoyl-[acyl-carrier protein] + NADP+ <=> 3-Oxotetradecanoyl-[acp] + NADPH + H+ (R04566, EC 1.1.1.100). Catalysed by 3-oxoacyl-[acyl-carrier protein] reductase: fabG.
Step 23: (3R)-3-Hydroxytetradecanoyl-[acyl-carrier protein] <=> trans-Tetradec-2-enoyl-[acp]. (3R)-3-Hydroxytetradecanoyl-[acyl-carrier protein] <=> trans-Tetradec-2-enoyl-[acp] + H2O (R04568, EC 4.2.1.59). Catalysed by UDP-3-O-[3-hydroxymyristoyl] N-acetylglucosamine deacetylase / 3-hydroxyacyl-[acyl-carrier-protein] dehydratase: I6J59_19615.
Step 24: trans-Tetradec-2-enoyl-[acp] <=> Tetradecanoyl-[acp]. Tetradecanoyl-[acp] + NAD+ <=> trans-Tetradec-2-enoyl-[acp] + NADH + H+ (R04966, EC 1.3.1.9). Catalysed by enoyl-[acyl-carrier protein] reductase I: I6J59_11735; enoyl-[acyl-carrier protein] reductase II: I6J59_07305. Alternatively: Tetradecanoyl-[acp] + NADP+ <=> trans-Tetradec-2-enoyl-[acp] + NADPH + H+ (R04967, EC 1.3.1.10). Catalysed by enoyl-[acyl-carrier protein] reductase I: I6J59_11735.
Step 25: Tetradecanoyl-[acp] + Malonyl-[acyl-carrier protein] => 3-Oxohexadecanoyl-[acp]. Tetradecanoyl-[acp] + Malonyl-[acyl-carrier protein] <=> 3-Oxohexadecanoyl-[acp] + CO2 + Acyl-carrier protein (R04968, EC 2.3.1.179). Catalysed by 3-oxoacyl-[acyl-carrier-protein] synthase II: fabF.
Step 26: 3-Oxohexadecanoyl-[acp] <=> (3R)-3-Hydroxypalmitoyl-[acyl-carrier protein]. (3R)-3-Hydroxypalmitoyl-[acyl-carrier protein] + NADP+ <=> 3-Oxohexadecanoyl-[acp] + NADPH + H+ (R04543, EC 1.1.1.100). Catalysed by 3-oxoacyl-[acyl-carrier protein] reductase: fabG.
Step 27: (3R)-3-Hydroxypalmitoyl-[acyl-carrier protein] <=> trans-Hexadec-2-enoyl-[acp]. (3R)-3-Hydroxypalmitoyl-[acyl-carrier protein] <=> trans-Hexadec-2-enoyl-[acp] + H2O (R04544, EC 4.2.1.59). Catalysed by UDP-3-O-[3-hydroxymyristoyl] N-acetylglucosamine deacetylase / 3-hydroxyacyl-[acyl-carrier-protein] dehydratase: I6J59_19615.
Step 28: trans-Hexadec-2-enoyl-[acp] <=> Hexadecanoyl-[acp]. Hexadecanoyl-[acp] + NAD+ <=> trans-Hexadec-2-enoyl-[acp] + NADH + H+ (R04969, EC 1.3.1.9). Catalysed by enoyl-[acyl-carrier protein] reductase I: I6J59_11735; enoyl-[acyl-carrier protein] reductase II: I6J59_07305. Alternatively: Hexadecanoyl-[acp] + NADP+ <=> trans-Hexadec-2-enoyl-[acp] + NADPH + H+ (R04970, EC 1.3.1.10). Catalysed by enoyl-[acyl-carrier protein] reductase I: I6J59_11735.

Fatty acid biosynthesis, initiation (module M00082, partly present)
Step 1: Acetyl-CoA <=> Malonyl-CoA. Reaction R00742. No gene is listed for this step.
Step 2: Malonyl-CoA => Malonyl-[acyl-carrier protein]. Malonyl-CoA + Acyl-carrier protein <=> CoA + Malonyl-[acyl-carrier protein] (R01626, EC 2.3.1.39). Catalysed by [acyl-carrier-protein] S-malonyltransferase: fabD (I6J59_18050).
Step 3: From the substrate of step 1: Acetyl-CoA => Acetyl-[acyl-carrier protein]. Reaction R01624. No gene is listed for this step.
Step 4: Acetyl-[acyl-carrier protein] + Malonyl-[acyl-carrier protein] => Acetoacetyl-[acp]. Reaction R04355 (fabF), as in step 1 of module M00083.
- Alternative to steps 3-4: Acetyl-CoA + Malonyl-[acyl-carrier protein] => Acetoacetyl-[acp]. Acetyl-CoA + Malonyl-[acyl-carrier protein] <=> Acetoacetyl-[acp] + CoA + CO2 (R10707, EC 2.3.1.180). Catalysed by 3-oxoacyl-[acyl-carrier-protein] synthase III: I6J59_01765, I6J59_02255, I6J59_11505.

Further reactions
- Hexadecanoic acid => Palmitoyl-CoA. ATP + Hexadecanoic acid + CoA <=> AMP + Palmitoyl-CoA + Diphosphate (R01280, EC 6.2.1.3). Catalysed by long-chain-fatty-acid---CoA ligase: I6J59_09130, I6J59_15680, I6J59_15690, I6J59_19525.
- Acyl-[acyl-carrier protein] + Malonyl-[acyl-carrier protein] => 3-Oxoacyl-[acyl-carrier protein]. Acyl-[acyl-carrier protein] + Malonyl-[acyl-carrier protein] <=> 3-Oxoacyl-[acyl-carrier protein] + CO2 + Acyl-carrier protein (R02768, EC 2.3.1.179). Catalysed by 3-oxoacyl-[acyl-carrier-protein] synthase II: fabF.
- 3-Oxoacyl-[acyl-carrier protein] <=> (3R)-3-Hydroxyacyl-[acyl-carrier protein]. (3R)-3-Hydroxyacyl-[acyl-carrier protein] + NADP+ <=> 3-Oxoacyl-[acyl-carrier protein] + NADPH + H+ (R02767, EC 1.1.1.100). Catalysed by 3-oxoacyl-[acyl-carrier protein] reductase: fabG.
- (3R)-3-Hydroxyacyl-[acyl-carrier protein] <=> trans-2,3-Dehydroacyl-[acyl-carrier protein]. (3R)-3-Hydroxyacyl-[acyl-carrier protein] <=> trans-2,3-Dehydroacyl-[acyl-carrier protein] + H2O (R10208, EC 4.2.1.59). Catalysed by UDP-3-O-[3-hydroxymyristoyl] N-acetylglucosamine deacetylase / 3-hydroxyacyl-[acyl-carrier-protein] dehydratase: I6J59_19615.
- trans-2,3-Dehydroacyl-[acyl-carrier protein] <=> Acyl-[acyl-carrier protein]. Acyl-[acyl-carrier protein] + NAD+ <=> trans-2,3-Dehydroacyl-[acyl-carrier protein] + NADH + H+ (R01403, EC 1.3.1.9). Catalysed by enoyl-[acyl-carrier protein] reductase I: I6J59_11735; enoyl-[acyl-carrier protein] reductase II: I6J59_07305.
- trans-2,3-Dehydroacyl-[acyl-carrier protein] <=> Acyl-[acyl-carrier protein]. Acyl-[acyl-carrier protein] + NADP+ <=> trans-2,3-Dehydroacyl-[acyl-carrier protein] + NADPH + H+ (R01404, EC 1.3.1.10). Catalysed by enoyl-[acyl-carrier protein] reductase I: I6J59_11735.
- Hexadecanoyl-[acp] + Malonyl-[acyl-carrier protein] => 3-Oxostearoyl-[acp]. Hexadecanoyl-[acp] + Malonyl-[acyl-carrier protein] <=> 3-Oxostearoyl-[acp] + Acyl-carrier protein + CO2 (R07762, EC 2.3.1.179). Catalysed by 3-oxoacyl-[acyl-carrier-protein] synthase II: fabF.
- 3-Oxostearoyl-[acp] <=> (3R)-3-Hydroxyoctadecanoyl-[acyl-carrier protein]. 3-Oxostearoyl-[acp] + NADPH + H+ <=> (3R)-3-Hydroxyoctadecanoyl-[acyl-carrier protein] + NADP+ (R07763, EC 1.1.1.100). Catalysed by 3-oxoacyl-[acyl-carrier protein] reductase: fabG.
- (2E)-Octadecenoyl-[acp] <=> Octadecanoyl-[acyl-carrier protein]. (2E)-Octadecenoyl-[acp] + NADH + H+ <=> Octadecanoyl-[acyl-carrier protein] + NAD+ (R07765, EC 1.3.1.9). Catalysed by enoyl-[acyl-carrier protein] reductase I: I6J59_11735; enoyl-[acyl-carrier protein] reductase II: I6J59_07305.
- Long-chain fatty acid => Long-chain acyl-CoA. ATP + Long-chain fatty acid + CoA <=> AMP + Diphosphate + Long-chain acyl-CoA (R00390, EC 6.2.1.3). Catalysed by long-chain-fatty-acid---CoA ligase: I6J59_09130, I6J59_15680, I6J59_15690, I6J59_19525.

Other genes on the map
- I6J59_02260: acyl carrier protein [K02078]
- I6J59_03640: acyl carrier protein [K02078]
- I6J59_04965: acyl carrier protein [K02078]

Modules complete in this genome
- beta-Oxidation, acyl-CoA synthesis (M00086)
- Fatty acid biosynthesis, elongation (M00083)
